Organism: Calamus simplicifolius
Source: MapMan bin assignment (PLAZA 5.0)

Genes assigned to this bin (1):
- CALSI_Maker00043969

MapMan bin: Protein modification > lipidation > glycophosphatidylinositol (GPI) anchor addition > GPI transamidase complex > component GAA1
Identifier: 18.3.4.2.5
Parent bin: Protein modification > lipidation > glycophosphatidylinositol (GPI) anchor addition > GPI transamidase complex
